Fatty acid elongation in Photobacterium phosphoreum
Subsystem of Photobacterium_phosphoreum_S22_bc18_testmultiplegenomes (TheMEMOLab/SalmonMicrobialGenomeAtlas_SMGA), a genome-scale metabolic model of Photobacterium phosphoreum. It holds 14 reactions and 6 genes.
The model file names no subsystems; reactions are grouped by the subsystem or pathway that their identifiers have in BiGG, VMH, KEGG or MetaCyc, so a group may be only a fragment of its pathway.

1. butanoyl CoA acetyl CoA C butanoyltransferase (R_rxn00874), EC 2.3.1.16, 2.3.1.9
   Acetyl-CoA + Butanoyl-CoA ⇌ CoA + 3-Oxohexanoyl-CoA  (cytosol)
   Genes: (Photobacterium_phosphoreum_S22_bc18__testmultiplegenomes.RAST.CDS.3220 or Photobacterium_phosphoreum_S22_bc18__testmultiplegenomes.RAST.CDS.2567 or Photobacterium_phosphoreum_S22_bc18__testmultiplegenomes.RAST.CDS.340) or Photobacterium_phosphoreum_S22_bc18__testmultiplegenomes.RAST.CDS.3220

2. S hydroxyhexanoyl CoA NAD plus oxidoreductase (R_rxn03249), EC 1.1.1.211, 1.1.1.35
   NAD+ + (S)-3-Hydroxyhexanoyl-CoA ⇌ H+ + NADH + 3-Oxohexanoyl-CoA  (cytosol)
   Genes: Photobacterium_phosphoreum_S22_bc18__testmultiplegenomes.RAST.CDS.341 or Photobacterium_phosphoreum_S22_bc18__testmultiplegenomes.RAST.CDS.2566

3. Palmitoyl CoA hydrolase (R_rxn00943), EC 3.1.2.2, 3.1.2.22
   H2O + Palmitoyl-CoA (n-C16:0CoA) → H+ + CoA + Hexadecanoate (n-C16:0)  (cytosol)
   Genes: Photobacterium_phosphoreum_S22_bc18__testmultiplegenomes.RAST.CDS.354

4. Octanoyl CoA acetyl CoA C acyltransferase (R_rxn02680), EC 2.3.1.16
   Acetyl-CoA + Octanoyl-CoA (n-C8:0CoA) ⇌ CoA + 3-Oxodecanoyl-CoA  (cytosol)
   Genes: (Photobacterium_phosphoreum_S22_bc18__testmultiplegenomes.RAST.CDS.340 or Photobacterium_phosphoreum_S22_bc18__testmultiplegenomes.RAST.CDS.2567 or Photobacterium_phosphoreum_S22_bc18__testmultiplegenomes.RAST.CDS.3220) or (Photobacterium_phosphoreum_S22_bc18__testmultiplegenomes.RAST.CDS.2567 or Photobacterium_phosphoreum_S22_bc18__testmultiplegenomes.RAST.CDS.3220 or Photobacterium_phosphoreum_S22_bc18__testmultiplegenomes.RAST.CDS.340)

5. myristoyl CoA acetylCoA C myristoyltransferase (R_rxn02804), EC 2.3.1.155, 2.3.1.16
   Acetyl-CoA + Tetradecanoyl-CoA (n-C14:0CoA) ⇌ CoA + 3-Oxohexadecanoyl-CoA  (cytosol)
   Genes: Photobacterium_phosphoreum_S22_bc18__testmultiplegenomes.RAST.CDS.340 or Photobacterium_phosphoreum_S22_bc18__testmultiplegenomes.RAST.CDS.2567 or Photobacterium_phosphoreum_S22_bc18__testmultiplegenomes.RAST.CDS.3220

6. S 3 Hydroxydodecanoyl CoA hydro lyase (R_rxn02911), EC 4.2.1.17, 4.2.1.74
   (S)-3-Hydroxydodecanoyl-CoA ⇌ H2O + Trans-Dodec-2-enoyl-CoA  (cytosol)
   Genes: Photobacterium_phosphoreum_S22_bc18__testmultiplegenomes.RAST.CDS.341 or Photobacterium_phosphoreum_S22_bc18__testmultiplegenomes.RAST.CDS.2566

7. S 3 Hydroxyhexadecanoyl CoA hydro lyase (R_rxn03240), EC 4.2.1.17, 4.2.1.74
   (S)-3-Hydroxyhexadecanoyl-CoA ⇌ H2O + Trans-Hexadec-2-enoyl-CoA  (cytosol)
   Genes: Photobacterium_phosphoreum_S22_bc18__testmultiplegenomes.RAST.CDS.341 or Photobacterium_phosphoreum_S22_bc18__testmultiplegenomes.RAST.CDS.2566

8. S 3 Hydroxytetradecanoyl CoA hydro lyase (R_rxn03241), EC 4.2.1.17, 4.2.1.74
   (S)-3-Hydroxytetradecanoyl-CoA ⇌ H2O + Trans-Tetradec-2-enoyl-CoA  (cytosol)
   Genes: Photobacterium_phosphoreum_S22_bc18__testmultiplegenomes.RAST.CDS.2566 or Photobacterium_phosphoreum_S22_bc18__testmultiplegenomes.RAST.CDS.341

9. Decanoyl CoA acetyl CoA C acyltransferase (R_rxn03243), EC 2.3.1.16
   Acetyl-CoA + Decanoyl-CoA (n-C10:0CoA) ⇌ CoA + 3-Oxododecanoyl-CoA  (cytosol)
   Genes: (Photobacterium_phosphoreum_S22_bc18__testmultiplegenomes.RAST.CDS.340 or Photobacterium_phosphoreum_S22_bc18__testmultiplegenomes.RAST.CDS.3220 or Photobacterium_phosphoreum_S22_bc18__testmultiplegenomes.RAST.CDS.2567) or (Photobacterium_phosphoreum_S22_bc18__testmultiplegenomes.RAST.CDS.3220 or Photobacterium_phosphoreum_S22_bc18__testmultiplegenomes.RAST.CDS.2567 or Photobacterium_phosphoreum_S22_bc18__testmultiplegenomes.RAST.CDS.340)

10. S Hydroxydecanoyl CoA hydro lyase (R_rxn03245), EC 4.2.1.17, 4.2.1.74
   (S)-3-Hydroxydecanoyl-CoA ⇌ H2O + Trans-Dec-2-enoyl-CoA  (cytosol)
   Genes: Photobacterium_phosphoreum_S22_bc18__testmultiplegenomes.RAST.CDS.341 or Photobacterium_phosphoreum_S22_bc18__testmultiplegenomes.RAST.CDS.2566

11. S Hydroxyoctanoyl CoA hydro lyase (R_rxn03247), EC 4.2.1.17, 4.2.1.74
   (S)-3-Hydroxyoctanoyl-CoA ⇌ H2O + Trans-Oct-2-enoyl-CoA  (cytosol)
   Genes: Photobacterium_phosphoreum_S22_bc18__testmultiplegenomes.RAST.CDS.341 or Photobacterium_phosphoreum_S22_bc18__testmultiplegenomes.RAST.CDS.2566

12. Hexanoyl CoA acetyl CoA C acyltransferase (R_rxn03248), EC 2.3.1.16
   Acetyl-CoA + Hexanoyl-CoA (n-C6:0CoA) ⇌ CoA + 3-Oxooctanoyl-CoA  (cytosol)
   Genes: Photobacterium_phosphoreum_S22_bc18__testmultiplegenomes.RAST.CDS.2567 or Photobacterium_phosphoreum_S22_bc18__testmultiplegenomes.RAST.CDS.3220 or Photobacterium_phosphoreum_S22_bc18__testmultiplegenomes.RAST.CDS.340

13. S Hydroxyhexanoyl CoA hydro lyase (R_rxn03250), EC 4.2.1.-, 4.2.1.17, 4.2.1.74
   (S)-3-Hydroxyhexanoyl-CoA ⇌ H2O + Trans-Hex-2-enoyl-CoA  (cytosol)
   Genes: Photobacterium_phosphoreum_S22_bc18__testmultiplegenomes.RAST.CDS.341 or Photobacterium_phosphoreum_S22_bc18__testmultiplegenomes.RAST.CDS.2566

14. Lauroyl CoA acetyl CoA C acyltransferase (R_rxn06510), EC 2.3.1.16
   Acetyl-CoA + Dodecanoyl-CoA (n-C12:0CoA) ⇌ CoA + 3-Oxotetradecanoyl-CoA  (cytosol)
   Genes: (Photobacterium_phosphoreum_S22_bc18__testmultiplegenomes.RAST.CDS.340 or Photobacterium_phosphoreum_S22_bc18__testmultiplegenomes.RAST.CDS.3220 or Photobacterium_phosphoreum_S22_bc18__testmultiplegenomes.RAST.CDS.2567) or (Photobacterium_phosphoreum_S22_bc18__testmultiplegenomes.RAST.CDS.340 or Photobacterium_phosphoreum_S22_bc18__testmultiplegenomes.RAST.CDS.3220 or Photobacterium_phosphoreum_S22_bc18__testmultiplegenomes.RAST.CDS.2567)

Genes: Photobacterium_phosphoreum_S22_bc18__testmultiplegenomes.RAST.CDS.3220, Photobacterium_phosphoreum_S22_bc18__testmultiplegenomes.RAST.CDS.2567, Photobacterium_phosphoreum_S22_bc18__testmultiplegenomes.RAST.CDS.340, Photobacterium_phosphoreum_S22_bc18__testmultiplegenomes.RAST.CDS.354, Photobacterium_phosphoreum_S22_bc18__testmultiplegenomes.RAST.CDS.341, Photobacterium_phosphoreum_S22_bc18__testmultiplegenomes.RAST.CDS.2566